L-phenylalanine biosynthesis in Leptospira broomii serovar Hurstbridge str. 5399

Class: Amino-acid biosynthesis. Proteins placed by automatic annotation (unreviewed entries).

Sub-pathway: phenylpyruvate from prephenate
Step 1 of 1: prephenate dehydratase (EC 4.2.1.51); chorismate mutase (EC 5.4.99.5). Genes: pheA (LEP1GSC050_2237, T0F1X9)
  prephenate + H(+) = 3-phenylpyruvate + CO2 + H2O [RHEA:21648]
  chorismate = prephenate [RHEA:13897]
